One subsystem of 83262.18 (emmamglass/ProbioticsAndWomensHealth), a genome-scale metabolic model of Mycobacteroides immunogenum: 5 reactions and 18 genes.
The model file names no subsystems; reactions are grouped by the subsystem or pathway that their identifiers have in BiGG, VMH, KEGG or MetaCyc, so a group may be only a fragment of its pathway.
The model names genes by KEGG entries, such as rhz:RHPLAN_56100. These are probably homologs, not this organism's own genes.

reaction | equation | compartment | EC | gene rule | PMID
ethylnitronate:oxygen 2-oxidoreductase (nitrite-forming) | Ethylnitronate + O2 + H+ + FMNH2 <-> H2O + FMN + Acetaldehyde + Nitrite | cytosol | 1.13.12.16 | rhz:RHPLAN_56100 or dbr:Deba_1492 or miz:BAB75_08890 or reh:H16_B0658 or cdb:CDBH8_1365 or miz:BAB75_01020 or abut:Ami103574_14870 | -
ammonium-hydroxide:NADP+ oxidoreductase | Nitrite + 3 NADH + 4 H+ -> NH4OH + H2O + 3 NAD | cytosol | 1.7.1.4 | ngl:RG1141_PA00990 or mabb:MASS_3550 or miz:BAB75_20155 | -
Cyanate Lyase | Cyanate + H+ + H2CO3 <-> CO2 + Carbamate | cytosol | 4.2.1.104 | miz:BAB75_00550 or miz:BAB75_05475 | -
ATP:carbamate phosphotransferase | Carbamate + ATP <-> ADP + Carbamoylphosphate | cytosol | 2.7.2.2 | fsy:FsymDg_3316 or miz:BAB75_15250 or miz:BAB75_15255 or haxi:HAALTHF_04080n | -
reduced ferredoxin:dinitrogen oxidoreductase (ATP-hydrolysing) | N2 + 16 H2O + 16 ATP + 8 Reducedferredoxin <-> 16 ADP + 16 Phosphate + 2 NH3 + 6 H+ + 8 Oxidizedferredoxin + H2 | cytosol | 1.18.6.1 | mok:Metok_0807 or geo:Geob_2455 | -

Genes: fsy:FsymDg_3316, miz:BAB75_15250, miz:BAB75_15255, haxi:HAALTHF_04080n, ngl:RG1141_PA00990, mabb:MASS_3550, miz:BAB75_20155, rhz:RHPLAN_56100, dbr:Deba_1492, miz:BAB75_08890, reh:H16_B0658, cdb:CDBH8_1365, miz:BAB75_01020, abut:Ami103574_14870, miz:BAB75_00550, miz:BAB75_05475, mok:Metok_0807, geo:Geob_2455

Subsystem: Nitrogen metabolism